Pathway: DNA replication - Acetobacter pasteurianus IFO 3283-07
KEGG pathway apu03030
Organism: Acetobacter pasteurianus IFO 3283-07 (Prokaryotes > Bacteria > Alphaproteobacteria > Acetobacter)
The steps and any description are KEGG's general ones. This genome's genes are matched to them by orthology.
Class: Genetic Information Processing > Replication and repair

Genes
APA07_08710: DNA polymerase III exonuclease epsilon subunit [K02342; EC 2.7.7.7]
APA07_20310: DNA polymerase III exonuclease epsilon subunit like protein [K02342; EC 2.7.7.7]
APA07_19490: DNA polymerase III alpha subunit [K02337; EC 2.7.7.7]
APA07_00520: DNA polymerase III gamma/tau subunit [K02343; EC 2.7.7.7]
dnaC (APA07_11460): DNA polymerase III delta prime subunit DnaC [K02341; EC 2.7.7.7]
APA07_25500: DNA polymerase III delta subunit [K02340; EC 2.7.7.7]
holC (APA07_07220): DNA polymerase III chi subunit HolC [K02339; EC 2.7.7.7]
APA07_12310: DNA polymerase III beta subunit [K02338; EC 2.7.7.7]
dnaB (APA07_06910): DNA helicase DnaB [K02314; EC 5.6.2.3]
APA07_09900: DNA primase [K02316; EC 2.7.7.101]
ssb (APA07_25720): single-strand DNA binding protein Ssb [K03111]
APA07_19750: ribonuclease H [K03469; EC 3.1.26.4]
APA07_09680: ribonuclease HII [K03470; EC 3.1.26.4]
APA07_21430: DNA polymerase I [K02335; EC 2.7.7.7]
APA07_19090: DNA ligase [K01972; EC 6.5.1.2]
